Citrate cycle (TCA cycle) - Acidianus brierleyi
KEGG pathway abri00020
Organism: Acidianus brierleyi (Prokaryotes > Archaea > Thermoproteota > Acidianus)
Genes are placed on KEGG's reference pathway by orthology. The organism may not use every step.
Only part of this genome's gene assignments is listed here.
Class: Metabolism > Carbohydrate metabolism

The citrate cycle (TCA cycle, Krebs cycle) is an important aerobic pathway for the final steps of the oxidation of carbohydrates and fatty acids. The cycle starts with acetyl-CoA, the activated form of acetate, derived from glycolysis and pyruvate oxidation for carbohydrates and from beta oxidation of fatty acids. The two-carbon acetyl group in acetyl-CoA is transferred to the four-carbon compound of oxaloacetate to form the six-carbon compound of citrate. In a series of reactions two carbons in citrate are oxidized to CO2 and the reaction pathway supplies NADH for use in the oxidative phosphorylation and other metabolic processes. The pathway also supplies important precursor metabolites including 2-oxoglutarate. At the end of the cycle the remaining four-carbon part is transformed back to oxaloacetate. According to the genome sequence data, many organisms seem to lack genes for the full cycle, but contain genes for specific segments.

Citrate cycle (TCA cycle, Krebs cycle) (module M00009, complete in this genome):
(1) Acetyl-CoA + Oxaloacetate <=> Citrate. Citrate + CoA <=> Acetyl-CoA + H2O + Oxaloacetate (R00351, EC 2.3.3.1, 2.3.3.5). Catalysed by citrate synthase: DFR85_05845, DFR85_15820.
(2) Citrate <=> Isocitrate. Citrate <=> cis-Aconitate + H2O (R01325, EC 4.2.1.3). Catalysed by aconitate hydratase: acnA (DFR85_11915). Then: Isocitrate <=> cis-Aconitate + H2O (R01900, EC 4.2.1.3). Catalysed by aconitate hydratase: acnA. Alternatively: Citrate <=> Isocitrate (R01324, EC 4.2.1.3). Catalysed by aconitate hydratase: acnA.
(3) Isocitrate => 2-Oxoglutarate. Isocitrate + NADP+ <=> Oxalosuccinate + NADPH + H+ (R01899, EC 1.1.1.42). Catalysed by isocitrate dehydrogenase: DFR85_01585. Then: Oxalosuccinate <=> 2-Oxoglutarate + CO2 (R00268, EC 1.1.1.42). Catalysed by isocitrate dehydrogenase: DFR85_01585. Alternatively: Isocitrate + NADP+ <=> 2-Oxoglutarate + CO2 + NADPH + H+ (R00267, EC 1.1.1.42). Catalysed by isocitrate dehydrogenase: DFR85_01585.
(4) 2-Oxoglutarate + Enzyme N6-(lipoyl)lysine => [Dihydrolipoyllysine-residue succinyltransferase] S-succinyldihydrolipoyllysine. Reaction R00621 then R03316 or R01700.
(5) [Dihydrolipoyllysine-residue succinyltransferase] S-succinyldihydrolipoyllysine <=> Succinyl-CoA + Enzyme N6-(dihydrolipoyl)lysine. Reaction R02570.
(6) Enzyme N6-(dihydrolipoyl)lysine <=> Enzyme N6-(lipoyl)lysine. Enzyme N6-(dihydrolipoyl)lysine + NAD+ <=> Enzyme N6-(lipoyl)lysine + NADH + H+ (R07618, EC 1.8.1.4). Catalysed by dihydrolipoyl dehydrogenase: DFR85_02120, DFR85_09125, lpdA (DFR85_09320), DFR85_11405.
  Alternative to steps 4-5: 2-Oxoglutarate <=> Succinyl-CoA. 2 Reduced ferredoxin + Succinyl-CoA + CO2 + 2 H+ <=> 2 Oxidized ferredoxin + 2-Oxoglutarate + CoA (R01197, EC 1.2.7.11, 1.2.7.3). Catalysed by 2-oxoglutarate/2-oxoacid ferredoxin oxidoreductase subunit alpha: DFR85_02180, DFR85_12545; 2-oxoglutarate/2-oxoacid ferredoxin oxidoreductase subunit beta: DFR85_02175, DFR85_12540.
(7) Succinyl-CoA <=> Succinate. ATP + Succinate + CoA <=> ADP + Orthophosphate + Succinyl-CoA (R00405, EC 6.2.1.5). Catalysed by succinyl-CoA synthetase alpha subunit: sucD (DFR85_11305); succinyl-CoA synthetase beta subunit: DFR85_11300.
(8) Succinate <=> Fumarate. Quinone + Succinate <=> Hydroquinone + Fumarate (R02164, EC 1.3.5.1). Catalysed by succinate dehydrogenase flavoprotein subunit: DFR85_06080; succinate dehydrogenase iron-sulfur subunit: sdhB (DFR85_03550), DFR85_06085; succinate dehydrogenase cytochrome b subunit: DFR85_03555, DFR85_06090; succinate dehydrogenase subunit D: DFR85_06095.
(9) Fumarate <=> (S)-Malate. (S)-Malate <=> Fumarate + H2O (R01082, EC 4.2.1.2). Catalysed by fumarate hydratase, class II: DFR85_11775.
(10) (S)-Malate <=> Oxaloacetate. (S)-Malate + NAD+ <=> Oxaloacetate + NADH + H+ (R00342, EC 1.1.1.37). Catalysed by malate dehydrogenase: DFR85_15840.

Further reactions:
  Pyruvate <=> Acetyl-CoA. 2 Reduced ferredoxin + Acetyl-CoA + CO2 + 2 H+ <=> 2 Oxidized ferredoxin + Pyruvate + CoA (R01196, EC 1.2.7.1, 1.2.7.11). Catalysed by pyruvate ferredoxin oxidoreductase alpha subunit: DFR85_02440, DFR85_13880; pyruvate ferredoxin oxidoreductase beta subunit: DFR85_02435, DFR85_13885; pyruvate ferredoxin oxidoreductase delta subunit: DFR85_02445, DFR85_13875; pyruvate ferredoxin oxidoreductase gamma subunit: DFR85_02450, DFR85_13870; 2-oxoglutarate/2-oxoacid ferredoxin oxidoreductase subunit alpha: DFR85_02180, DFR85_12545; 2-oxoglutarate/2-oxoacid ferredoxin oxidoreductase subunit beta: DFR85_02175, DFR85_12540.

Modules complete in this genome:
  Citrate cycle, first carbon oxidation, oxaloacetate => 2-oxoglutarate (M00010)
  Citrate cycle, second carbon oxidation, 2-oxoglutarate => oxaloacetate (M00011)
  Citrate cycle (TCA cycle, Krebs cycle) (M00009)
  Pyruvate oxidation, pyruvate => acetyl-CoA (M00307)
  Methylcitrate cycle (M00982)
